# Exopolysaccharide biosynthesis - Haloplanus aerogenes
KEGG pathway haer00543
Organism: Haloplanus aerogenes (Prokaryotes > Archaea > Methanobacteriota > Haloplanus)
Derived from the reference map by orthology, which does not show that the pathway is active here.
Class: Metabolism > Glycan biosynthesis and metabolism

Extracellular polysaccharides or exopolysaccharides (EPS) are diverse macromolecules synthesized by microorganisms and secreted into the surrounding environment. Major parts of biofilms for bacterial communities are formed by exopolysaccharides, such as colonic acid, alginate, Psl polysaccharide, poly-N-acetyl-glucosamine and vibrio polysaccharide. Other examples of EPSs include amylovoran and stewartan in plant-pathogenic bacteria, as well as industrially used xanthan.

Genes:
- DU502_12700: serine acetyltransferase [K00640; EC 2.3.1.30]
- cysE (DU502_07055): serine O-acetyltransferase [K00640; EC 2.3.1.30]
